Selenocysteinyl-tRNA(Sec) biosynthesis in Plesiomonas shigelloides 302-73

Class: Aminoacyl-tRNA biosynthesis. Proteins placed by automatic annotation (unreviewed entries).

Sub-pathway: L-seryl-tRNA(Sec) from L-serine and tRNA(Sec)
Step 1 of 1: serine--tRNA ligase (EC 6.1.1.11). Genes: serS (PLESHI_00672, R8AUI9)
  tRNA(Sec) + L-serine + ATP = L-seryl-tRNA(Sec) + AMP + diphosphate + H(+) [RHEA:42580]
  tRNA(Ser) + L-serine + ATP = L-seryl-tRNA(Ser) + AMP + diphosphate + H(+) [RHEA:12292]

Sub-pathway: selenocysteinyl-tRNA(Sec) from L-seryl-tRNA(Sec) (bacterial route)
Step 1 of 1: L-seryl-tRNA(Sec) selenium transferase (EC 2.9.1.1). Genes: selA (PLESHI_07905, R8ARU2)
  L-seryl-tRNA(Sec) + selenophosphate + H(+) = L-selenocysteinyl-tRNA(Sec) + phosphate [RHEA:22728]
